Exchange and demand reactions in Buchnera aphidicola Schlechtendalia chinensis SC
Subsystem of EMBL GEMs Buchnera aphidicola Schlechtendalia chinensis SC, a genome-scale metabolic model of Buchnera aphidicola Schlechtendalia chinensis SC. It holds 72 reactions.

Boundary reactions, extracellular space, both ways: D-Glucose; H2O; Meso-2,6-Diaminoheptanedioate; H+; L-alanine-D-glutamate-meso-2,6-diaminoheptanedioate; Chloride; Acetaldehyde; N-Acetyl-D-glucosamine; Phosphate; O-Acetyl-L-serine; Ammonium; Aminoimidazole-riboside; 2-Oxoglutarate; D-Alanyl-D-alanine; L-Asparagine; L-Glutamine; L-Serine; L-Arginine; Cys-Gly; N-Acetyl-D-glucosamine(anhydrous)N-Acetylmuramic acid; D Arabinose; Fe3+; Ornithine; Potassium; Beta-Alanine; Benzoate; Calcium; L-Citrulline; Magnesium; Mn2+; Co2+; Zinc; Succinate; Formate; CO2; Coenzyme A; Cytosine; Cu2+; O2; L-Cystathionine; Deoxyadenosine; Deoxyinosine; Fe2+; Folate; Fumarate; Galactitol; Reduced glutathione; Glycerol 3-phosphate; D-Glyceraldehyde; Glycerol; Guanine; Hydrogen sulfide; L-Histidine; Hypoxanthine; L-Isoleucine; Myo-Inositol; D-Mannitol; Nicotinate; NMN; Nitrite; Nitrate; L-Prolinylglycine; Sulfate; L-Tyrosine; Ribitol; Urea; Sulfur; Thiamin; Thymine; Trithionate.

Boundary reactions, cytosol, leaves the system: 5'-deoxyribose; Lipoate (protein bound).